MapMan bin: Cellular respiration > oxidative phosphorylation > alternative NAD(P)H dehydrogenase activities
Species: Amborella trichopoda
Database: MapMan bin assignment (PLAZA 5.0)
Identifier: 2.4.2
Parent bin: Cellular respiration > oxidative phosphorylation
Child terms with annotated genes: Cellular respiration > oxidative phosphorylation > alternative NAD(P)H dehydrogenase activities > type-II NAD(P)H dehydrogenase activities (5); Cellular respiration > oxidative phosphorylation > alternative NAD(P)H dehydrogenase activities > alternative oxidase (AOx) (2); Cellular respiration > oxidative phosphorylation > alternative NAD(P)H dehydrogenase activities > mitochondrial uncoupling protein (PUMP) (1)

Cellular respiration > oxidative phosphorylation > alternative NAD(P)H dehydrogenase activities > type-II NAD(P)H dehydrogenase activities (5):
- ATR0665G153
- ATR0681G171
- ATR0693G094
- ATR0693G126
- ATR0693G339

Cellular respiration > oxidative phosphorylation > alternative NAD(P)H dehydrogenase activities > alternative oxidase (AOx) (2):
ATR0782G153, ATR0829G151

Cellular respiration > oxidative phosphorylation > alternative NAD(P)H dehydrogenase activities > mitochondrial uncoupling protein (PUMP) (1):
ATR0618G194
